Bacterial chemotaxis - Eshraghiella crossota
KEGG pathway bcro02030
Organism: Eshraghiella crossota (Prokaryotes > Bacteria > Clostridia > Eshraghiella)
Genes are placed on KEGG's reference pathway by orthology. The organism may not use every step.
Class: Cellular Processes > Cell motility

Chemotaxis is the process by which cells sense chemical gradients in their environment and then move towards more favorable conditions. In chemotaxis, events at the receptors control autophosphorylation of the CheA histidine kinase, and the phosphohistidine is the substrate for the response regulator CheY, which catalyzes the transfer of the phosphoryl group to a conserved aspartate. The resulting CheY-P can interact with the switch mechanism in the motor. This interaction causes a change in behavior, such as in direction or speed of rotation of flagella.

## Interactions and regulation (reference wiring, genes placed by orthology)
- Key: -> activation, -| inhibition, => induced expression, =| repressed expression, --- binding, -+- dissociation, ..> indirect effect, -/- lost interaction, ... state change.
- NQ527_04810 [cheA] -> NQ527_04400 [cheY]/NQ527_04755 [cheY]; cheB; NQ527_06750 [cheV] (phosphorylation)
- cheB -> NQ527_01250 [mcp]/NQ527_11970 [mcp] (demethylation, inhibition)
- NQ527_01250 [mcp]/NQ527_11970 [mcp] -> the complex of NQ527_04815 [cheW]/NQ527_10370 [cheW] + NQ527_04810 [cheA]
- NQ527_04400 [cheY]/NQ527_04755 [cheY] ..> the complex of fliY + fliM + fliG
- NQ527_04400 [cheY]/NQ527_04755 [cheY] -+- NQ527_04820 [cheC]
- NQ527_04820 [cheC] --- NQ527_04825 [cheD]
- NQ527_04825 [cheD] -> NQ527_01250 [mcp]/NQ527_11970 [mcp]
- the complex of fliY + fliM + fliG ..> NQ527_04730 [motA]/NQ527_04735 [motA]
- NQ527_07100 [cheR] -> NQ527_01250 [mcp]/NQ527_11970 [mcp] (methylation, inhibition)
- NQ527_01185 [cheX] -| NQ527_04400 [cheY]/NQ527_04755 [cheY] (dephosphorylation)
- fliY -| NQ527_04400 [cheY]/NQ527_04755 [cheY] (dephosphorylation)

## Genes
- NQ527_01250: methyl-accepting chemotaxis protein [K03406]
- NQ527_11970: methyl-accepting chemotaxis protein [K03406]
- NQ527_04810: chemotaxis protein CheA [K03407; EC 2.7.13.3]
- NQ527_04815: chemotaxis protein CheW [K03408]
- NQ527_10370: chemotaxis protein CheW [K03408]
- NQ527_04400: response regulator [K03413]
- NQ527_04755: response regulator [K03413]
- NQ527_04820: chemotaxis protein CheC [K03410]
- NQ527_01185: chemotaxis protein CheX [K03409]
- cheB (NQ527_04805): chemotaxis-specific protein-glutamate methyltransferase CheB [K03412; EC 3.1.1.61, 3.5.1.44]
- NQ527_06750: chemotaxis protein [K03415]
- NQ527_04825: chemotaxis protein CheD [K03411; EC 3.5.1.44]
- NQ527_07100: protein-glutamate O-methyltransferase CheR [K00575; EC 2.1.1.80]
- fliG (NQ527_04680): flagellar motor switch protein FliG [K02410]
- fliM (NQ527_04745): flagellar motor switch protein FliM [K02416]
- fliY (NQ527_04750): flagellar motor switch phosphatase FliY [K02417]
- NQ527_04730: motility protein A [K02556]
- NQ527_04735: flagellar motor protein MotB [K02556]
